Acetoin degradation in Gracilibacillus ureilyticus

Class: Ketone degradation. Proteins placed by automatic annotation (unreviewed entries).

Other members. Genes: SAMN04487944_113106 (A0A1H9TD61)
